Protein homeostasis > proteolysis > metallopeptidase activities > carboxypeptidase activities > M14-class carboxypeptidase (SOL)
Lonicera japonica, MapMan bin assignment (PLAZA 5.0)

Identifier: 19.4.5.7.2
Parent bin: Protein homeostasis > proteolysis > metallopeptidase activities > carboxypeptidase activities

Genes assigned to this bin (2):
- Lj7A383T42
- Lj4A704G63
